# Secondary metabolism > terpenoids > mevalonate pathway > mevalonate diphosphate decarboxylase

Organism: Hordeum vulgare
Source: MapMan bin assignment (PLAZA 5.0)

Genes assigned to this bin (2):
- Horvu_MOREX_5H01G628000
- Horvu_MOREX_3H01G693800

Identifier: 9.1.1.6
Parent bin: Secondary metabolism > terpenoids > mevalonate pathway
